MapMan bin: Amino acid metabolism > degradation > arginine > urease accessory protein activities > urease accessory protein (ureF)
Species: Durio zibethinus
Database: MapMan bin assignment (PLAZA 5.0)
Identifier: 4.2.1.3.2
Parent bin: Amino acid metabolism > degradation > arginine > urease accessory protein activities

Genes assigned to this bin (1):
- Duzib041G0713
